# Nucleotide metabolism

Organism: Chenopodium quinoa
Source: MapMan bin assignment (MapMan store resource 546)

Nucleotide metabolism > purines (105):
- aur62000107-ra
- aur62000971-ra
- aur62000972-ra
- aur62001143-ra
- aur62001272-ra
- aur62001273-ra
- aur62001602-ra
- aur62001730-ra
- aur62002250-ra
- aur62002272-ra
- aur62002624-ra
- aur62003432-ra
- aur62004586-ra
- aur62004994-ra
- aur62004995-ra
- aur62005030-ra
- aur62005791-ra
- aur62005825-ra
- aur62007167-ra
- aur62007486-ra
- aur62009128-ra
- aur62009267-ra
- aur62009268-ra
- aur62009455-ra
- aur62009518-ra
- aur62010120-ra
- aur62011265-ra
- aur62011946-ra
- aur62012356-ra
- aur62012411-ra
- aur62012507-ra
- aur62012510-ra
- aur62012674-ra
- aur62013115-ra
- aur62013813-ra
- aur62014689-ra
- aur62014803-ra
- aur62015011-ra
- aur62015461-ra
- aur62016534-ra
- aur62016994-ra
- aur62018839-ra
- aur62018997-ra
- aur62019282-ra
- aur62019284-ra
- aur62020045-ra
- aur62020177-ra
- aur62020780-ra
- aur62021175-ra
- aur62021982-ra
- aur62022320-ra
- aur62023137-ra
- aur62023342-ra
- aur62023533-ra
- aur62024414-ra
- aur62025733-ra
- aur62025734-ra
- aur62025914-ra
- aur62025995-ra
- aur62026008-ra
- aur62026277-ra
- aur62026465-ra
- aur62026618-ra
- aur62027480-ra
- aur62027839-ra
- aur62027920-ra
- aur62028562-ra
- aur62028770-ra
- aur62029641-ra
- aur62030040-ra
- aur62030481-ra
- aur62030813-ra
- aur62031533-ra
- aur62032176-ra
- aur62032819-ra
- aur62033001-ra
- aur62033515-ra
- aur62033995-ra
- aur62033998-ra
- aur62034169-ra
- aur62034379-ra
- aur62034490-ra
- aur62034627-ra
- aur62034770-ra
- aur62034911-ra
- aur62036010-ra
- aur62036933-ra
- aur62037435-ra
- aur62038796-ra
- aur62038797-ra
- aur62038819-ra
- aur62039127-ra
- aur62039942-ra
- aur62040483-ra
- aur62040517-ra
- aur62041343-ra
- aur62041441-ra
- aur62041614-ra
- aur62041749-ra
- aur62041780-ra
- aur62042439-ra
- aur62042800-ra
- aur62043706-ra
- aur62043763-ra
- aur62044309-ra

Nucleotide metabolism > pyrimidines (52):
- aur62039839-ra
- aur62012883-ra
- aur62000207-ra
- aur62004273-ra
- aur62019173-ra
- aur62033373-ra
- aur62010627-ra
- aur62011353-ra
- aur62006331-ra
- aur62016709-ra
- aur62017160-ra
- aur62006553-ra
- aur62030712-ra
- aur62011723-ra
- aur62000172-ra
- aur62035098-ra
- aur62004725-ra
- aur62037200-ra
- aur62030167-ra
- aur62014278-ra
- aur62020382-ra
- aur62027484-ra
- aur62017270-ra
- aur62016179-ra
- aur62024621-ra
- aur62003806-ra
- aur62026369-ra
- aur62009364-ra
- aur62041617-ra
- aur62004284-ra
- aur62002708-ra
- aur62011840-ra
- aur62033993-ra
- aur62036359-ra
- aur62036004-ra
- aur62027107-ra
- aur62023045-ra
- aur62012902-ra
- aur62024683-ra
- aur62015837-ra
- aur62034314-ra
- aur62011776-ra
- aur62023645-ra
- aur62018230-ra
- aur62022382-ra
- aur62026849-ra
- aur62034160-ra
- aur62037771-ra
- aur62028617-ra
- aur62032341-ra
- aur62033384-ra
- aur62001997-ra

Nucleotide metabolism > deoxynucleotides (46):
- aur62001287-ra
- aur62002639-ra
- aur62003275-ra
- aur62003517-ra
- aur62003634-ra
- aur62004625-ra
- aur62005374-ra
- aur62007424-ra
- aur62007665-ra
- aur62010846-ra
- aur62011293-ra
- aur62012113-ra
- aur62012819-ra
- aur62012870-ra
- aur62013755-ra
- aur62013758-ra
- aur62014036-ra
- aur62014147-ra
- aur62015071-ra
- aur62016765-ra
- aur62017527-ra
- aur62017642-ra
- aur62017829-ra
- aur62017944-ra
- aur62019845-ra
- aur62020308-ra
- aur62021835-ra
- aur62022230-ra
- aur62023396-ra
- aur62023520-ra
- aur62025717-ra
- aur62025775-ra
- aur62025833-ra
- aur62027309-ra
- aur62029612-ra
- aur62030054-ra
- aur62033715-ra
- aur62034396-ra
- aur62034825-ra
- aur62036945-ra
- aur62040396-ra
- aur62040722-ra
- aur62041023-ra
- aur62042316-ra
- aur62042988-ra
- aur62043688-ra

Identifier: 6
Child terms with annotated genes: Nucleotide metabolism > purines (105); Nucleotide metabolism > pyrimidines (52); Nucleotide metabolism > deoxynucleotides (46)
